MapMan bin: RNA processing > pre-mRNA splicing > spliceosome-associated non-snRNP factor activities > splicing factor (RSZ21/22)
Species: Arabidopsis thaliana
Database: MapMan bin assignment (PLAZA 5.0)
Identifier: 16.2.6.4
Parent bin: RNA processing > pre-mRNA splicing > spliceosome-associated non-snRNP factor activities

Genes assigned to this bin (3):
- RSZ21 (RS-containing zinc finger protein 21)
- RSZ22 (serine/arginine-rich 22)
- RSZ22a (RNA recognition motif and CCHC-type zinc finger domains containing protein)
